Alternate Carbon Metabolism in Marinobacter excellens HL 55
Subsystem of EMBL GEMs Marinobacter excellens HL 55, a genome-scale metabolic model of Marinobacter excellens HL 55. It holds 50 reactions and 50 genes.
The model file names no subsystems; reactions are grouped by the subsystem or pathway that their identifiers have in BiGG, VMH, KEGG or MetaCyc, so a group may be only a fragment of its pathway.

1. Arabinose-5-phosphate isomerase (A5PISO), EC 5.3.1.13
   D-Ribulose 5-phosphate <=> D-Arabinose 5-phosphate  (cytosol)
   Genes: WP_044384329.1 or WP_044384885.1

2. N-acetylmuramate 6-phosphate hydrolase (ACM6PH), EC 4.2.1.126
   N-acetylmuramate 6-phosphate + H2O => N-Acetyl-D-glucosamine 6-phosphate + D-Lactate  (cytosol)

3. Alcohol dehydrogenase (methanol) (ALCD1), EC 1.1.1.244
   Methanol + NAD+ <=> Formaldehyde + H+ + NADH  (cytosol)
   Genes: WP_044389296.1

4. Alcohol dehydrogenase (glycerol) (ALCD19), EC 1.1.1.72
   D-Glyceraldehyde + H+ + NADH <=> Glycerol + NAD+  (cytosol)
   Genes: WP_044385154.1 or WP_044388237.1

5. Glycerol kinase (GLYK), EC 2.7.1.30
   ATP + Glycerol => ADP + Glycerol 3-phosphate + H+  (cytosol)
   Genes: WP_044387092.1

6. Glycerol-3-phosphate dehydrogenase (NADP) (G3PD2), EC 1.1.1.94
   Glycerol 3-phosphate + NADP+ <=> Dihydroxyacetone phosphate + H+ + NADPH  (cytosol)
   Genes: WP_044385604.1

7. Alcohol dehydrogenase (butanol) (ALCD4), EC 1.1.1, 1.1.1.-
   NAD+ + Butanol <=> Butanal + H+ + NADH  (cytosol)
   Genes: WP_044385154.1 or WP_044389296.1

8. Aldehyde dehydrogenase (propanal, NADP) (ALDD3y)
   H2O + NADP+ + Propanal => 2 H+ + NADPH + Propionate (n-C3:0)  (cytosol)
   Genes: WP_044389289.1

9. Acetate-CoA ligase (ADP-forming) (ACCOAL), EC 6.2.1.13
   ATP + CoA + Propionate (n-C3:0) => ADP + Phosphate + Propanoyl-CoA  (cytosol)
   Genes: WP_044386984.1

10. 2-methylcitrate synthase (MCITS), EC 2.3.3.5
   H2O + Oxaloacetate + Propanoyl-CoA => 2-Methylcitrate + CoA + H+  (cytosol)
   Genes: WP_044385907.1

11. 2-methylcitrate dehydratase (MCITD), EC 4.2.1.79
   2-Methylcitrate => Cis-2-Methylaconitate + H2O  (cytosol)

12. 2-methylisocitrate dehydratase (MICITDr), EC 4.2.1.99
   Cis-2-Methylaconitate + H2O <=> Methylisocitrate  (cytosol)
   Genes: WP_044385905.1 or WP_044389030.1 or WP_044389577.1

13. Methylisocitrate lyase (MCITL2), EC 4.1.3.30
   Methylisocitrate <=> Pyruvate + Succinate  (cytosol)
   Genes: WP_044385909.1

14. 3-oxoacid CoA-transferase (Succinyl-CoA: 3-methylbutanoate) (OCOAT2r)
   Succinyl-CoA + 3-Methylbutanoic acid <=> Succinate + Isovaleryl-CoA  (cytosol)
   Genes: WP_044387103.1

15. 4-methyl-2-oxopentaoate dehydrogenase (ferredoxin) (VOR1b)
   4-Methyl-2-oxopentanoate + CoA + Ferredoxin (oxidized form 4:2) <=> CO2 + H+ + Isovaleryl-CoA + Ferredoxin (reduced form 4:2)  (cytosol)

16. Propanoyl-CoA: succinate CoA-transferase (PPCSCT), EC 2.8.3.1
   Propanoyl-CoA + Succinate => Propionate (n-C3:0) + Succinyl-CoA  (cytosol)
   Genes: WP_044387103.1

17. Propionate kinase (PPAKr), EC 2.7.2.15
   ADP + Propanoyl phosphate <=> ATP + Propionate (n-C3:0)  (cytosol)
   Genes: WP_044385280.1

18. Phosphate acetyltransferase (PTA2), EC 2.3.1.8
   Phosphate + Propanoyl-CoA => CoA + Propanoyl phosphate  (cytosol)
   Genes: WP_044385278.1

19. L-fucose isomerase (ARABDI), EC 5.3.1.3
   D Arabinose <=> D-Ribulose  (cytosol)
   Genes: WP_044386635.1

20. 3,5-cyclic-nucleotide phosphodiesterase (CDGUNPD)
   H2O + Cyclic diguanosine monophosphate => H+ + 5-Phosphoguanylyl(3->5)guanosine  (cytosol)
   Genes: WP_044384476.1 or WP_044386241.1 or WP_044386992.1 or WP_044387749.1 or WP_044388225.1 or WP_044388279.1 or WP_044388318.1 or WP_044389029.1 or WP_082049027.1 or WP_082049167.1

21. Beta-fructofuranosidase (FFSD), EC 3.2.1.26
   H2O + Sucrose 6-phosphate => D-Fructose + D-Glucose 6-phosphate  (cytosol)

22. Hexokinase (D-fructose:ATP) (HEX7), EC 2.7.1.4
   ATP + D-Fructose => ADP + D-Fructose 6-phosphate + H+  (cytosol)
   Genes: WP_044386272.1

23. Mannose-6-phosphate isomerase (MAN6PI), EC 5.3.1.8
   D-Mannose 6-phosphate <=> D-Fructose 6-phosphate  (cytosol)
   Genes: WP_044387542.1

24. Phosphoglucomutase (PGMT), EC 5.4.2.5
   D-Glucose 1-phosphate <=> D-Glucose 6-phosphate  (cytosol)
   Genes: WP_044388009.1

25. Hydroxypyruvate isomerase (HPYRI), EC 5.3.1.22
   Hydroxypyruvate <=> 2-Hydroxy-3-oxopropanoate  (cytosol)
   Genes: WP_044388955.1

26. Tartronate semialdehyde reductase (TRSARr), EC 1.1.1.60
   2-Hydroxy-3-oxopropanoate + H+ + NADH <=> (R)-Glycerate + NAD+  (cytosol)
   Genes: WP_044388954.1

27. Hydroxypyruvate reductase (NADH) (HPYRRx), EC 1.1.1.81
   H+ + Hydroxypyruvate + NADH => (R)-Glycerate + NAD+  (cytosol)
   Genes: WP_044383732.1

28. Lactaldehyde dehydrogenase (LCADi), EC 1.2.1.22
   H2O + L-Lactaldehyde + NAD+ => 2 H+ + L-Lactate + NADH  (cytosol)
   Genes: WP_044388237.1

29. Lacaldehyde reductase (S-propane-1,2-diol forming) (LCARS), EC 1.1.1.77
   H+ + L-Lactaldehyde + NADH <=> (S)-Propane-1,2-diol + NAD+  (cytosol)
   Genes: WP_044385154.1

30. Malate decarboxylating oxidoreductase (decarboxylating) (MALDDH), EC 1.1.1.83
   D-Malate + NAD+ => CO2 + NADH + Pyruvate  (cytosol)
   Genes: WP_044386972.1

31. 2-oxopent-4-enoate hydratase (OP4ENH), EC 4.2.1.80
   H2O + 2-Oxopent-4-enoate => 4-Hydroxy-2-oxopentanoate  (cytosol)
   Genes: WP_044388085.1 or WP_044388091.1

32. 4-hydroxy-2-oxopentanoate aldolase (HOPNTAL), EC 4.1.3.39
   4-Hydroxy-2-oxopentanoate => Acetaldehyde + Pyruvate  (cytosol)
   Genes: WP_044388087.1

33. Aldehyde dehydrogenase (acetaldehyde, NAD) (ALDD2x), EC 1.2.1.5
   Acetaldehyde + H2O + NAD+ => Acetate + 2 H+ + NADH  (cytosol)
   Genes: WP_044389289.1

34. Aldehyde dehydrogenase (acetaldehyde, NADP) (ALDD2y), EC 1.2.1.5
   Acetaldehyde + H2O + NADP+ => Acetate + 2 H+ + NADPH  (cytosol)
   Genes: WP_044389289.1

35. Phosphoglycolate phosphatase (PGLYCP), EC 3.1.3.18
   2-Phosphoglycolate + H2O => Glycolate + Phosphate  (cytosol)
   Genes: WP_044384836.1 or WP_044389167.1

36. Glycolate oxidase (GLYCTO2)
   Glycolate + Ubiquinone-8 => Glyoxylate + Ubiquinol-8  (cytosol)
   Genes: (WP_044389375.1 and WP_044389894.1) or (WP_044389375.1 and WP_044389376.1 and WP_044389894.1)

37. Glycolate oxidase (GLYCTO3)
   Glycolate + Menaquinone 8 => Glyoxylate + Menaquinol 8  (cytosol)
   Genes: (WP_044389375.1 and WP_044389894.1) or (WP_044389375.1 and WP_044389376.1 and WP_044389894.1)

38. Glycolate oxidase (GLYCTO4)
   2-Demethylmenaquinone 8 + Glycolate => 2-Demethylmenaquinol 8 + Glyoxylate  (cytosol)
   Genes: (WP_044389375.1 and WP_044389894.1) or (WP_044389375.1 and WP_044389376.1 and WP_044389894.1)

39. Phosphomannomutase (PMANM), EC 5.4.2.8
   D-Mannose 1-phosphate <=> D-Mannose 6-phosphate  (cytosol)
   Genes: WP_044388009.1 or WP_044389136.1

40. Phosphopentomutase (PPM), EC 5.4.2, 5.4.2.2, 5.4.2.7
   Alpha-D-Ribose 1-phosphate <=> Alpha-D-Ribose 5-phosphate  (cytosol)
   Genes: WP_044388009.1

41. UDPglucose 4-epimerase (UDPG4E), EC 5.1.3.2
   UDPglucose <=> UDPgalactose  (cytosol)
   Genes: WP_044385838.1 or WP_044385979.1 or WP_044387835.1 or WP_044388784.1

42. Amylomaltase (maltotriose) (AMALT1), EC 2.4.1.25
   Maltose + Maltotriose => D-Glucose + Maltotetraose  (cytosol)
   Genes: WP_044385535.1

43. Amylomaltase (maltotetraose) (AMALT2), EC 2.4.1.25
   Maltose + Maltotetraose => D-Glucose + Maltopentaose  (cytosol)
   Genes: WP_044385535.1

44. Amylomaltase (maltopentaose) (AMALT3), EC 2.4.1.25
   Maltose + Maltopentaose => D-Glucose + Maltohexaose  (cytosol)
   Genes: WP_044385535.1

45. Amylomaltase (maltohexaose) (AMALT4), EC 2.4.1.25
   Maltose + Maltohexaose => D-Glucose + Maltoheptaose  (cytosol)
   Genes: WP_044385535.1

46. Maltooligosyltrehalose synthase (maltoheptaose) (MOTS4)
   Maltoheptaose => Maltopentaosyltrehalose  (cytosol)

47. Maltooligosyltrehalose trehalohydrolase (maltopentaosyltrehalose) (MOTH4)
   H2O + Maltopentaosyltrehalose => Maltopentaose + Trehalose  (cytosol)

48. Maltooligosyltrehalose synthase (maltopentaose) (MOTS2)
   Maltopentaose => Maltotriosyltrehalose  (cytosol)

49. Maltooligosyltrehalose trehalohydrolase (maltotriosyltrehalose) (MOTH2)
   H2O + Maltotriosyltrehalose => Maltotriose + Trehalose  (cytosol)

50. Maltose trehalose isomerase (MTI), EC 5.4.99.16
   Trehalose <=> Maltose  (cytosol)
   Genes: WP_044384625.1

Genes: WP_044384329.1, WP_044384885.1, WP_044386984.1, WP_044389296.1, WP_044385154.1, WP_044388237.1, WP_044389289.1, WP_044385535.1, WP_044386635.1, WP_044384476.1, WP_044386241.1, WP_044386992.1, WP_044387749.1, WP_044388225.1, WP_044388279.1, WP_044388318.1, WP_044389029.1, WP_082049027.1, WP_082049167.1, WP_044385604.1, WP_044389375.1, WP_044389894.1, WP_044389376.1, WP_044387092.1, WP_044386272.1, WP_044388087.1, WP_044388955.1, WP_044383732.1, WP_044386972.1, WP_044387542.1, WP_044385909.1, WP_044385907.1, WP_044385905.1, WP_044389030.1, WP_044389577.1, WP_044384625.1, WP_044387103.1, WP_044388085.1, WP_044388091.1, WP_044384836.1, WP_044389167.1, WP_044388009.1, WP_044389136.1, WP_044385280.1, WP_044385278.1, WP_044388954.1, WP_044385838.1, WP_044385979.1, WP_044387835.1, WP_044388784.1